Glyoxylate and dicarboxylate metabolism - Mucilaginibacter tundrae
KEGG pathway mtud00630
Organism: Mucilaginibacter tundrae (Prokaryotes > Bacteria > Bacteroidota > Mucilaginibacter)
Derived from the reference map by orthology, which does not show that the pathway is active here.
Only part of this genome's gene assignments is listed here.
Class: Metabolism > Carbohydrate metabolism

Reactions:
  Glycine => Ammonia. Glycine + Tetrahydrofolate + NAD+ <=> 5,10-Methylenetetrahydrofolate + Ammonia + CO2 + NADH + H+ (R01221, EC 1.4.1.27). Catalysed by dihydrolipoyl dehydrogenase: lpdA (HDF19_09275), lpdA (HDF19_18990); glycine cleavage system T protein (aminomethyltransferase): gcvT (HDF19_01830).
  Acetate => Acetyl-CoA. ATP + Acetate + CoA <=> AMP + Diphosphate + Acetyl-CoA (R00235, EC 6.2.1.1). Catalysed by acetyl-CoA synthetase: acs (HDF19_08215).
